Pathway: Glycerophospholipid metabolism - Providencia manganoxydans
KEGG pathway pmag00564
Organism: Providencia manganoxydans (Prokaryotes > Bacteria > Enterobacteria > Providencia)
Derived from the reference map by orthology, which does not show that the pathway is active here.
Only part of this genome's gene assignments is listed here.
Class: Metabolism > Lipid metabolism

Phosphatidylethanolamine (PE) biosynthesis, PA => PS => PE (module M00093, complete in this genome)
Step 1: Phosphatidate => CDP-diacylglycerol. Reaction R01799.
Step 2: CDP-diacylglycerol => Phosphatidylserine. CDP-diacylglycerol + L-Serine <=> CMP + Phosphatidylserine (R01800, EC 2.7.8.8). Catalysed by CDP-diacylglycerol---serine O-phosphatidyltransferase: pssA (JI723_15550).
Step 3: Phosphatidylserine => Phosphatidylethanolamine. Phosphatidylserine <=> Phosphatidylethanolamine + CO2 (R02055, EC 4.1.1.65). Catalysed by phosphatidylserine decarboxylase: psd (JI723_18485).

Further reactions
- Phosphatidylcholine => 1-Acyl-sn-glycero-3-phosphocholine. Phosphatidylcholine + H2O <=> 1-Acyl-sn-glycero-3-phosphocholine + Fatty acid (R01315, EC 3.1.1.4). Catalysed by phospholipase A1/A2: pldA (JI723_18540).
- Phosphatidylcholine => 2-Acyl-sn-glycero-3-phosphocholine. Phosphatidylcholine + H2O <=> 2-Acyl-sn-glycero-3-phosphocholine + Fatty acid (R01316, EC 3.1.1.32). Catalysed by phospholipase A1/A2: pldA.
- sn-Glycero-3-phosphocholine => sn-Glycerol 3-phosphate + Choline. sn-Glycero-3-phosphocholine + H2O <=> Choline + sn-Glycerol 3-phosphate (R01030, EC 3.1.4.46). Catalysed by glycerophosphoryl diester phosphodiesterase: ugpQ (JI723_04465), glpQ (JI723_16945).
- sn-Glycerol 3-phosphate <=> Glycerone phosphate. sn-Glycerol 3-phosphate + NAD+ <=> Glycerone phosphate + NADH + H+ (R00842, EC 1.1.1.94). Catalysed by glycerol-3-phosphate dehydrogenase (NAD(P)+): gpsA (JI723_19470).
- sn-Glycerol 3-phosphate <=> Glycerone phosphate. sn-Glycerol 3-phosphate + NADP+ <=> Glycerone phosphate + NADPH + H+ (R00844, EC 1.1.1.94). Catalysed by glycerol-3-phosphate dehydrogenase (NAD(P)+): gpsA.
- sn-Glycerol 3-phosphate <=> Glycerone phosphate. sn-Glycerol 3-phosphate + FAD <=> Glycerone phosphate + FADH2 (R00848, EC 1.1.5.3). Catalysed by glycerol-3-phosphate dehydrogenase subunit B: glpB (JI723_16930); glycerol-3-phosphate dehydrogenase subunit C: glpC (JI723_16925).
- sn-Glycerol 3-phosphate => 1-Acyl-sn-glycerol 3-phosphate. sn-Glycerol 3-phosphate + Acyl-CoA <=> 1-Acyl-sn-glycerol 3-phosphate + CoA (R00851, EC 2.3.1.15). Catalysed by glycerol-3-phosphate O-acyltransferase: plsB (JI723_02340).
- sn-Glycerol 3-phosphate => 1-Acyl-sn-glycerol 3-phosphate. Acyl phosphate + sn-Glycerol 3-phosphate <=> 1-Acyl-sn-glycerol 3-phosphate + Orthophosphate (R12241, EC 2.3.1.275). Catalysed by acyl phosphate:glycerol-3-phosphate acyltransferase: plsY (JI723_16135).
- Phosphatidylserine => 2-Acyl-sn-glycero-3-phosphoserine. Phosphatidylserine + H2O <=> 2-Acyl-sn-glycero-3-phosphoserine + Fatty acid (R04034, EC 3.1.1.32). Catalysed by phospholipase A1/A2: pldA.
- Phosphatidylethanolamine => 1-Acyl-sn-glycero-3-phosphoethanolamine. Phosphatidylethanolamine + H2O <=> 1-Acyl-sn-glycero-3-phosphoethanolamine + Fatty acid (R02053, EC 3.1.1.4). Catalysed by phospholipase A1/A2: pldA.
- sn-Glycero-3-phosphoethanolamine => Ethanolamine + sn-Glycerol 3-phosphate. sn-Glycero-3-phosphoethanolamine + H2O <=> Ethanolamine + sn-Glycerol 3-phosphate (R01470, EC 3.1.4.46). Catalysed by glycerophosphoryl diester phosphodiesterase: ugpQ, glpQ.
- Phosphatidylethanolamine => 2-Acyl-sn-glycero-3-phosphoethanolamine. Phosphatidylethanolamine + H2O <=> 2-Acyl-sn-glycero-3-phosphoethanolamine + Fatty acid (R02054, EC 3.1.1.32). Catalysed by phospholipase A1/A2: pldA.
- 2-Acyl-sn-glycero-3-phosphoethanolamine => Phosphatidylethanolamine. Acyl-[acyl-carrier protein] + 2-Acyl-sn-glycero-3-phosphoethanolamine <=> Acyl-carrier protein + Phosphatidylethanolamine (R04864, EC 2.3.1.40). Catalysed by acyl-[acyl-carrier-protein]-phospholipid O-acyltransferase / long-chain-fatty-acid--[acyl-carrier-protein] ligase: aas (JI723_04785).
- CDP-diacylglycerol => Phosphatidylglycerophosphate. CDP-diacylglycerol + sn-Glycerol 3-phosphate <=> CMP + Phosphatidylglycerophosphate (R01801, EC 2.7.8.5). Catalysed by CDP-diacylglycerol---glycerol-3-phosphate 3-phosphatidyltransferase: pgsA (JI723_12365).
- Phosphatidylglycerophosphate => Phosphatidylglycerol. Phosphatidylglycerophosphate + H2O <=> Phosphatidylglycerol + Orthophosphate (R02029, EC 3.1.3.27). Catalysed by phosphatidylglycerophosphatase B: pgpB (JI723_09910).
- Phosphatidylglycerol => Cardiolipin. 2 Phosphatidylglycerol <=> Cardiolipin + Glycerol (R07390, EC 2.7.8.-). Catalysed by cardiolipin synthase A/B: cls (JI723_09750).

Other genes on the map
- pldB (JI723_18530): lysophospholipase [K01048; EC 3.1.1.5]

Modules complete in this genome
- Phosphatidylethanolamine (PE) biosynthesis, PA => PS => PE (M00093)
